AGORA2 Paeniclostridium sordellii JGS6961: Fructose and mannose metabolism
Organism: Paeniclostridium sordellii JGS6961
3 reactions and 4 genes.
Reactions are grouped by the subsystem they have in other AGORA2 strains.

- D-Fructose 1-phosphate <-> Dihydroxyacetone phosphate + D-Glyceraldehyde in the cytoplasm. D-Fructose 1-Phosphate D-Glyceraldehyde-3-Phosphate-Lyase (EC 4.1.2.13), encoded by Paeniclostridium_sordellii_JGS6961__.RAST.CDS.2986.
- Water + mannotriose (beta-1,4) <-> D-Galactose + Melibiose in the cytoplasm. Alpha-galactosidase (EC 3.2.1.22), encoded by Paeniclostridium_sordellii_JGS6961__.RAST.CDS.340 or Paeniclostridium_sordellii_JGS6961__.RAST.CDS.341.
- D-Mannose 1-phosphate <-> D-Mannose 6-phosphate in the cytoplasm. Phosphomannomutase (EC 5.4.2.8), encoded by Paeniclostridium_sordellii_JGS6961__.RAST.CDS.2477.